Riboflavin metabolism - Ectopseudomonas oleovorans
KEGG pathway ppse00740
Organism: Ectopseudomonas oleovorans (Prokaryotes > Bacteria > other Gammaproteobacteria > Ectopseudomonas)
Genes are placed on KEGG's reference pathway by orthology. The organism may not use every step.
Class: Metabolism > Metabolism of cofactors and vitamins

## Riboflavin biosynthesis, plants and bacteria, GTP => riboflavin/FMN/FAD (module M00125, complete in this genome)
1) GTP => 2,5-Diamino-6-(5-phospho-D-ribosylamino)pyrimidin-4(3H)-one. GTP + 4 H2O <=> Formate + 2,5-Diamino-6-(5-phospho-D-ribosylamino)pyrimidin-4(3H)-one + 2 Orthophosphate (R00425, EC 3.5.4.25). Catalysed by GTP cyclohydrolase II: ribA (BN5_3637); 3,4-dihydroxy 2-butanone 4-phosphate synthase / GTP cyclohydrolase II: ribB_A (BN5_3644).
2) 2,5-Diamino-6-(5-phospho-D-ribosylamino)pyrimidin-4(3H)-one => 5-Amino-6-(5'-phosphoribosylamino)uracil. 2,5-Diamino-6-(5-phospho-D-ribosylamino)pyrimidin-4(3H)-one + H2O <=> 5-Amino-6-(5'-phosphoribosylamino)uracil + Ammonia (R03459, EC 3.5.4.26). Catalysed by diaminohydroxyphosphoribosylaminopyrimidine deaminase / 5-amino-6-(5-phosphoribosylamino)uracil reductase: ribD (BN5_3646).
3) 5-Amino-6-(5'-phosphoribosylamino)uracil => 5-Amino-6-(5'-phospho-D-ribitylamino)uracil. 5-Amino-6-(5'-phospho-D-ribitylamino)uracil + NADP+ <=> 5-Amino-6-(5'-phosphoribosylamino)uracil + NADPH + H+ (R03458, EC 1.1.1.193). Catalysed by diaminohydroxyphosphoribosylaminopyrimidine deaminase / 5-amino-6-(5-phosphoribosylamino)uracil reductase: ribD.
4) 5-Amino-6-(5'-phospho-D-ribitylamino)uracil => 5-Amino-6-(1-D-ribitylamino)uracil. 5-Amino-6-(5'-phospho-D-ribitylamino)uracil + H2O <=> 5-Amino-6-(1-D-ribitylamino)uracil + Orthophosphate (R07280, EC 3.1.3.104). Catalysed by FMN hydrolase / 5-amino-6-(5-phospho-D-ribitylamino)uracil phosphatase: BN5_0184.
5) New starting compound: D-Ribulose 5-phosphate => L-3,4-Dihydroxybutan-2-one 4-phosphate. D-Ribulose 5-phosphate <=> L-3,4-Dihydroxybutan-2-one 4-phosphate + Formate (R07281, EC 4.1.99.12). Catalysed by 3,4-dihydroxy 2-butanone 4-phosphate synthase / GTP cyclohydrolase II: ribB_A.
6) 5-Amino-6-(1-D-ribitylamino)uracil + L-3,4-Dihydroxybutan-2-one 4-phosphate => 6,7-Dimethyl-8-(D-ribityl)lumazine. 5-Amino-6-(1-D-ribitylamino)uracil + L-3,4-Dihydroxybutan-2-one 4-phosphate <=> 6,7-Dimethyl-8-(D-ribityl)lumazine + 2 H2O + Orthophosphate (R04457, EC 2.5.1.78). Catalysed by 6,7-dimethyl-8-ribityllumazine synthase: ribH (BN5_3643).
7) 6,7-Dimethyl-8-(D-ribityl)lumazine => Riboflavin. 2 6,7-Dimethyl-8-(D-ribityl)lumazine <=> Riboflavin + 5-Amino-6-(1-D-ribitylamino)uracil (R00066, EC 2.5.1.9). Catalysed by riboflavin synthase: ribE (BN5_3645).
8) Riboflavin => FMN. ATP + Riboflavin <=> ADP + FMN (R00549, EC 2.7.1.26). Catalysed by riboflavin kinase / FMN adenylyltransferase: BN5_3430.
9) FMN => FAD. ATP + FMN <=> Diphosphate + FAD (R00161, EC 2.7.7.2). Catalysed by riboflavin kinase / FMN adenylyltransferase: BN5_3430.

## Further reactions
  FMN => Riboflavin. FMN + H2O <=> Riboflavin + Orthophosphate (R00548, EC 3.1.3.102). Catalysed by FMN hydrolase / 5-amino-6-(5-phospho-D-ribitylamino)uracil phosphatase: BN5_0184.
  Reduced FMN => Dimethylbenzimidazole. Reduced FMN + Oxygen <=> Dimethylbenzimidazole + D-Erythrose 4-phosphate + H2O (R09083, EC 1.13.11.79). Catalysed by 5,6-dimethylbenzimidazole synthase: bluB (BN5_1585).
  Dimethylallyl phosphate + Reduced FMN => Prenylated FMNH2. Dimethylallyl phosphate + Reduced FMN <=> Prenylated FMNH2 + Orthophosphate (R11225, EC 2.5.1.129). Catalysed by flavin prenyltransferase: BN5_3596.
  FMN => Reduced FMN. Reduced FMN + NADP+ <=> FMN + NADPH + H+ (R05706, EC 1.5.1.38). Catalysed by FMN reductase: ssuE (BN5_4164).
  Dimethylallyl diphosphate => Dimethylallyl phosphate. Dimethylallyl diphosphate + H2O <=> Dimethylallyl phosphate + Orthophosphate (R12896, EC 3.6.1.-). Catalysed by ADP-ribose diphosphatase: BN5_0494.

## Modules complete in this genome
  Riboflavin biosynthesis, plants and bacteria, GTP => riboflavin/FMN/FAD (M00125)
